Organism: Utricularia gibba
Source: MapMan bin assignment (PLAZA 5.0)

Genes assigned to this bin (1):
- unitig_699.g19885

MapMan bin: Protein modification > glycosylation > N-linked glycosylation > complex N-glycan maturation > class-II alpha-mannosidase II
Identifier: 18.1.1.6.4
Parent bin: Protein modification > glycosylation > N-linked glycosylation > complex N-glycan maturation
